AGORA2 Klebsiella pneumoniae ERR2221297: ROS detoxification
Organism: Klebsiella pneumoniae ERR2221297
3 reactions and 7 genes.
Reactions are grouped by the subsystem they have in other AGORA2 strains.

- 2 H+ + 2 superoxide => Hydrogen peroxide + O2 in the cytoplasm. Superoxide Dismutase (EC 1.15.1.1), encoded by ERR2221297.contigs.RAST.CDS.2138 or ERR2221297.contigs.RAST.CDS.5382 or ERR2221297.contigs.RAST.CDS.5393.
- Hydrogen peroxide + Reduced thioredoxin => 2 H2O + Oxidized thioredoxin in the cytoplasm. hydrogen peroxide reductase (thioredoxin) (EC 1.11.1.7), encoded by ERR2221297.contigs.RAST.CDS.681.
- 2 Hydrogen peroxide => 2 H2O + O2 in the cytoplasm. Hydrogen-Peroxide:Hydrogen-Peroxide Oxidoreductase Ec:1.11.1.6, encoded by ERR2221297.contigs.RAST.CDS.5261 or ERR2221297.contigs.RAST.CDS.1863 or ERR2221297.contigs.RAST.CDS.5576.